D-erythroascorbate biosynthesis in Filobasidium floriforme

Class: Cofactor biosynthesis. Proteins placed by automatic annotation (unreviewed entries).

Other members. Genes: FFLO_01328 (A0A8K0JPU4)
